Malonyl-CoA biosynthesis in Pseudomonas reinekei

Class: Lipid metabolism. Proteins placed by automatic annotation (unreviewed entries).

Sub-pathway: malonyl-CoA from acetyl-CoA
Step 1 of 1: biotin carboxylase (EC 6.3.4.14). Genes: BVK86_18800 (A0A1H0MRH0)
  N(6)-biotinyl-L-lysyl-[protein] + hydrogencarbonate + ATP = N(6)-carboxybiotinyl-L-lysyl-[protein] + ADP + phosphate + H(+) [RHEA:13501]
Step 1 of 1: acetyl-CoA carboxytransferase (EC 2.1.3.15). Genes: accD (BVK86_07910, A0A1H0I8B7), accA (BVK86_12665, A0A1H0L0F2)
  N(6)-carboxybiotinyl-L-lysyl-[protein] + acetyl-CoA = N(6)-biotinyl-L-lysyl-[protein] + malonyl-CoA [RHEA:54728]
